Organism: Tuwongella immobilis. Proteins placed by automatic annotation (unreviewed entries).

Member: trehalose-phosphatase (EC 3.1.3.12). Genes: GMBLW1_05490 (A0A6C2YQ18)
  alpha,alpha-trehalose 6-phosphate + H2O = alpha,alpha-trehalose + phosphate [RHEA:23420]
Other members. Genes: GMBLW1_25780 (A0A6C2YKD5)

Pathway: trehalose biosynthesis (glycan biosynthesis) in Tuwongella immobilis.
